Organism: Rattus norvegicus (translated from human by orthology)

Regulation collected from pathway and interaction resources:
A6J4J4 activates [this gene product] [BEL-Large-Corpus, HINT, HPRD, HPRD-phos, NetworKIN, PhosphoPoint, PhosphoSite, REACH, RLIMS-P, SIGNOR, SPIKE, Sparser, Wang, iPTMnet, phosphoELM; PMID 11571274, 11893489, 22184063, 22451927, 9488723, 20068231, 17570479, 11879731, 14504478, 14643438, 15138496, 15177039, 15178448, 15279774, 15286739, 15603757, 16426903, 16650810, 16760673, 16997395, 17690115, 17931678, 18158901, 18248856, 18413980, 18471973, 19014481, 19049966, 19059218, 19230794, 19473884, 19591958, 19647519, 19781914, 19895790, 20165693, 20192759, 20205745, 20368801, 20454618, 20460517, 20461094, 20471486, 20488183, 20495376, 20542002, 20580718, 20613862, 20637859, 20684759, 20703100, 20847938, 20860841, 20865059, 20923785, 20971043, 20976184, 21148072, 21188122, 21283714, 21348461, 21690091, 21693595, 21727091, 21787120, 21930799, 22028490, 22192883, 22205726, 22224778, 22237206, 22247744, 22531632, 22559321, 22761798, 22761813, 22768044, 22819196, 22962268, 22972376, 23050241, 23107892, 23166506, 23169233, 23202908, 23227178, 23269287, 23343929, 23355489, 23382699, 23386996, 23678292, 23686238, 23742011, 23772364, 23845989, 23847653, 23891287, 23906020, 23972723, 23977391, 24244154, 24378750, 24480460, 24490130, 24651472, 24688021, 24726884, 24793032, 24893124, 25093845, 25218945, 25249630, 25264544, 25269479, 25287622, 25349305, 25512053, 25661368, 25691887, 25706399, 25742493, 25827888, 25845889, 25847270, 25852739, 26019182, 26045162, 26073471, 26113859, 26295265, 26314960, 26317467, 26391293, 26416514, 26504743, 26512707, 26671524, 26700820, 26711340, 26760771, 26855420, 26860083, 26906421, 26941327, 27135971, 27149854, 27164092, 27310012, 27332952, 27388041, 27410735, 27431324, 27442013, 27455285, 27458206, 27550454, 27752097, 27780918, 27845910, 27919340, 28009280, 28099474, 28124509, 28239143, 28259974, 28365319, 28431265, 28544233, 28587922, 28671946, 28764946, 28790385, 28797244, 28855246, 28943310, 28961555, 29048667, 29163809, 29198440, 29386061, 29434792, 29584802, 29641431, 29794999, 29843366, 30013081, 30036566, 30065307, 30154456, 30197789, 30234015, 30250201, 30515174, 30533199, 30723510, 30735199, 30813936, 30886146, 30911370, 31011293, 31164001, 31362659, 31428617, 31471531, 31534369, 31601046, 31729360, 31861721, 31878273, 31882844, 31937549, 32052028, 32071713, 32085582, 32166000, 32218198, 32232336, 32245070, 32246795, 32257110, 32357578, 32537488, 32560563, 32570816, 32635356, 32696030, 32906746, 33167404, 33322336, 33406426, 33505972, 33514509, 33673439, 33731502, 33737606, 33963177, 33993200, 34094980, 34200264, 34268251, 34440406, 34728620, 35031618, 35094335, 16531125, 18285803, 16858402, 17525332]
Prkdc activates [this gene product] [BioGRID, HINT, HPRD, NetworKIN, PhosphoSite, REACH, RLIMS-P, SIGNOR, SPIKE, Sparser, phosphoELM; PMID 14627815, 20356835, 15613478, 18406329, 20085707, 22184063, 17570479, 10477747, 10734083, 12607005, 12692309, 12766154, 12907603, 15289343, 15604242, 15610743, 16039583, 16061642, 16148027, 16377563, 16673875, 16788066, 16820894, 16861886, 16935931, 17210576, 17412408, 17525342, 17723002, 18438399, 18454178, 18758438, 19049966, 19268590, 19305155, 19321613, 19531483, 20116089, 20118229, 20157519, 20224553, 20488183, 20609246, 20703100, 20713529, 21151168, 21389100, 21690091, 23185622, 23653357, 23671119, 23891091, 24253929, 25070753, 25487737, 25690891, 25699710, 26438602, 26748709, 26960975, 26976643, 27738310, 27813335, 28790110, 29221122, 30573684, 33691101, 33731502, 33863809, 33945602, 33986864, 34282773, 34429760, 34504648, 34716195, 34937945, 9488723, 17923115, 19014481, 19781914, 20192759, 20205745, 20368801, 20461094, 20493860, 21283714, 21514376, 21930799, 22192883, 22819196, 22972376, 23166506, 23355489, 23678292, 23916969, 23972723, 24893124, 25072018, 25168287, 25269479, 26314960, 26578593, 27332952, 27551505, 27919340, 30735199, 33167404, 33673439, 23620287, 18157161]
Atr activates [this gene product] [ACSN, REACH, RLIMS-P, SIGNOR, SPIKE, Sparser, Wang; PMID 11877377, 15459660, 15798197, 17102137, 17116885, 17296725, 17303408, 17384638, 17582221, 18677104, 19282663, 19622404, 19772495, 19793801, 9488723, 14643438, 15975956, 16650810, 17690115, 18158901, 18471973, 18663141, 19647519, 19781914, 19875294, 20165693, 20205745, 20368801, 20461094, 20471486, 20542002, 20613862, 20847938, 20860841, 20976184, 21148072, 21283714, 21787120, 22002605, 22192883, 22224778, 22247744, 22360685, 22531632, 22545090, 22819196, 23107892, 23166506, 23443128, 23754961, 24813610, 24893124, 25247188, 25249630, 25438756, 25852739, 26019182, 27077811, 27149854, 27164092, 27332952, 27431324, 27442013, 27715493, 27919340, 28797244, 29114052, 29163782, 29584802, 29843366, 30013081, 30036566, 30384048, 30735199, 31937549, 32121034, 32166000, 32245070, 32635356, 32950644, 33167404, 33322336, 33514509, 33963177, 34200264, 12919958]
Rnf8 (E3 ubiquitin-protein ligase RNF8) activates [this gene product] [ACSN, HINT, SIGNOR, SPIKE, Wang; PMID 12607003, 15279786, 15459660, 17303408, 17660363, 18001825, 18006705, 18583988, 18590585, 18678709, 18678890, 19772495, 7575488, 9407949, 22980979, 26507658, 18001824, 20551964]
Baz1b activates [this gene product] [ACSN, HINT, PhosphoSite, REACH, RLIMS-P, SIGNOR, SPIKE, Sparser, iPTMnet; PMID 19092802, 19234442, 32518374, 26628370, 31151422, 34711990, 19707781, 20823147, 21326359, 22971774, 25979708, 26941327, 27220480, 27449264, 30013081, 31045206]
Nbn acts on [this gene product] [HINT, HPRD, IntAct, REACH, SPIKE, Wang; PMID 11110662, 12419185, 15733840, 16377563, 18583988, 23145133, 18001824, 18001825, 22157895, 22565321, 23380594, 26147969, 30533199, 31570834, 17145710]
Mdc1 acts on [this gene product] [BioGRID, DIP, HINT, HPRD, IntAct, LMPID, Lit-BM-17, REACH, SPIKE, Wang; PMID 23620287, 19234442, 20159462, 21293379, 12607005, 16377563, 18583988, 21622030, 14519663, 18001824, 18001825, 15201865, 21676867, 26928355]
A6HJD2 activates [this gene product] [BioGRID, HINT, HPRD, IntAct, SPIKE, Wang; PMID 25131202, 11927591, 12419185, 12485996, 22193777, 25355358, 29367421, 32092106, 33589814, 34321665, 18001824, 18001825, 17145710]
Rnf168 activates [this gene product] [BioGRID, HINT, SIGNOR, SPIKE; PMID 31376412, 31533041, 19500350, 27153538, 27345151, 31501315, 33022275, 33710666, 36331508, 38242129, 22980979, 18443409, 19342239]
Dcaf1 acts on [this gene product] [PhosphoSite; PMID 20929775, 22071147, 22099307, 23746640, 24055156, 24344188, 26190260, 27716482, 30112853, 30523151, 34312968, 34925867]
Mre11 acts on [this gene product] [HINT, HPRD, IntAct, REACH, SPIKE, Wang; PMID 12419185, 16377563, 18583988, 19234442, 22157895, 30533199, 31570834, 17145710]
Ppp2ca (Serine/threonine-protein phosphatase 2A catalytic subunit alpha isoform) acts on [this gene product] [ACSN, DEPOD; PMID 10921877, 12370081, 16310392, 16885030, 16916641, 19890961, 21159657, 21376459]
Ppp2cal1 acts on [this gene product] [ACSN, DEPOD; PMID 10921877, 12370081, 16310392, 16885030, 16916641, 19890961, 21159657, 21376459]
Ppp2cb (Serine/threonine-protein phosphatase 2A catalytic subunit beta isoform) acts on [this gene product] [ACSN, DEPOD; PMID 10921877, 12370081, 16310392, 16885030, 16916641, 19890961, 21159657, 21376459]
Bmi1 activates [this gene product] [BioGRID, HINT, InnateDB, SIGNOR; PMID 21383063, 27832544, 29386386, 33589814, 34316702, 24457600, 26633535]
A0A8I6AJV5 acts on [this gene product] [PhosphoSite, REACH, Sparser; PMID 30185813, 31736361, 31961032, 33574926, 33868269]
A6HEE0 acts on [this gene product] [HINT, REACH, Wang; PMID 16377563, 18583988, 19234442, 30533199, 31570834]
Eya1 inhibits [this gene product] [ACSN, BioGRID, DEPOD, HINT, Reactome, SIGNOR, Sparser; PMID 19234442, 19351884, 27795300, 20965415, 30013081]
Mapk8 activates [this gene product] [ACSN, BioGRID, HINT, REACH, SIGNOR, SPIKE, iPTMnet; PMID 16818236, 19234442, 19530246, 17145805, 22972376]
Vrk1 activates [this gene product] [HINT, PhosphoSite, REACH, RLIMS-P, SIGNOR, Sparser; PMID 35390161, 25923214, 30036566, 34195200]
D4A5V8 activates [this gene product] [ACSN, SIGNOR, iPTMnet; PMID 16818236, 19234442, 18158901]
Eya3 activates (majority of sources) or inhibits [this gene product] [ACSN, DEPOD, Reactome, SIGNOR, SPIKE; PMID 19234442, 19351884, 20965415]
Ppm1d inhibits [this gene product] [ACSN, BioGRID, DEPOD, HINT, SIGNOR, SPIKE; PMID 20101220, 20118229, 20460517]
Ppm1g acts on [this gene product] [DEPOD, HINT; PMID 17074886, 33961781, 35271311]
A6HQ28 acts on [this gene product] [PhosphoSite, SIGNOR, Sparser, iPTMnet; PMID 19965387, 22071147]
A6I0K5 inhibits [this gene product] [PhosphoSite, SIGNOR; PMID 15010469, 16319397]
A6I9D8 inhibits [this gene product] [DEPOD, Wang; PMID 18614045, 18758438]
Aifm1 (Apoptosis-inducing factor 1, mitochondrial) acts on [this gene product] [REACH, SPIKE; PMID 22972376, 20000738]
Csnk2a1 (Casein kinase II subunit alpha) acts on [this gene product] [PhosphoSite; PMID 25252977, 34532094]
Eya2 activates [this gene product] [Reactome, SPIKE; PMID 19234442, 19351884]
Rps6ka3 activates [this gene product] [PhosphoSite, REACH, RLIMS-P, SIGNOR, Sparser; PMID 21224359, 33574926]
Stk4 activates [this gene product] [HPRD, PhosphoSite, REACH, RLIMS-P, SIGNOR, Sparser, phosphoELM; PMID 20921231, 22972376]
Ube2n (Ubiquitin-conjugating enzyme E2 N) activates (majority of sources) or inhibits [this gene product] [SIGNOR, SPIKE, Wang; PMID 18077395, 17709392]
A6JWK6 acts on [this gene product] [DEPOD; PMID 6167574]
Akp3 acts on [this gene product] [DEPOD; PMID 6167574]
Alpg acts on [this gene product] [DEPOD; PMID 6167574]
Alpl (Alkaline phosphatase, tissue-nonspecific isozyme) acts on [this gene product] [DEPOD; PMID 6167574]
Alpp acts on [this gene product] [DEPOD; PMID 6167574]
Brcc3 (Lys-63-specific deubiquitinase BRCC36) inhibits [this gene product] [SIGNOR; PMID 20656690]
Dzip3 activates [this gene product] [SIGNOR; PMID 18206970]
Ep300 activates [this gene product] [SPIKE; PMID 20488183]
Kdm4c inhibits [this gene product] [SIGNOR; PMID 29207681]
Ppp1ca (Serine/threonine-protein phosphatase PP1-alpha catalytic subunit) acts on [this gene product] [DEPOD, HPRD; PMID 12926989]
Ppp1cb (Serine/threonine-protein phosphatase PP1-beta catalytic subunit) acts on [this gene product] [DEPOD; PMID 12926989]
Ppp1cc (Serine/threonine-protein phosphatase PP1-gamma catalytic subunit) acts on [this gene product] [DEPOD; PMID 12926989]
Ppp6c (Serine/threonine-protein phosphatase 6 catalytic subunit) acts on [this gene product] [DEPOD; PMID 20065038]
Rps6ka5 activates [this gene product] [HPRD, PhosphoPoint, PhosphoSite, SIGNOR, iPTMnet, phosphoELM; PMID 15010469]
Myc (Myc proto-oncogene protein) induces transcription of [this gene product] [HTRI, HTRIdb, DoRothEA confidence D; PMID 12747840, 18414489]
A0A0G2JSI8 regulates transcription of [this gene product] [HTRIdb; PMID 20610535]
A6HC66 regulates transcription of [this gene product] [HTRIdb; PMID 19828020]
A6HQV2 represses transcription of [this gene product] [TRRUST, DoRothEA confidence D; PMID 21860067]
E2f4 induces transcription of [this gene product] [ARACNe-GTEx, ENCODE-proximal, HTRI, HTRIdb, PAZAR, ReMap, DoRothEA confidence C; PMID 11799066]
Foxp3 regulates transcription of [this gene product] [HTRIdb; PMID 20554955]
Gli2 represses transcription of [this gene product] [TRRUST, DoRothEA confidence D; PMID 21860067]
Rbl1 represses transcription of [this gene product] [TRRUST; PMID 8628255]
Binding partners, no direction known: A0A8I5ZJ57 [HINT, HPRD; PMID 18206970, 33961781]; A0A8I6B409 [HINT, Lit-BM-17, SPIKE; PMID 16522924, 20000738]; A6J680 [HINT, IntAct, Lit-BM-17, SPIKE; PMID 20000738, 23658700]; A6JES4 [HPRD, SPIKE; PMID 16189514]; A6KGU5 [HINT, SPIKE; PMID 30082494, 35046516, 35149174, 15670829]; [this gene product] [HINT, HPRD; PMID 14519663, 16377563, 31848352]; Alg9 [HPRD, SPIKE; PMID 14519663, 16189514]; Bap1 [BioGRID, HINT; PMID 30349006, 36754982, 37556531, 26416890, 35637285, 36991118]; Bard1 [BioGRID, HINT; PMID 34321663, 33589814, 34321665]; Brpf1 [HINT, Lit-BM-17; PMID 25281266]; Calm1 [HINT, Lit-BM-17, SPIKE; PMID 16522924, 20000738]; Calm2 [HINT, Lit-BM-17, SPIKE; PMID 16522924, 20000738]; Calm2-ps2 [HINT, Lit-BM-17, SPIKE; PMID 16522924, 20000738]; H4c2; Hist1h4m; H4c16 [HINT, IntAct, SPIKE; PMID 15951514, 20000738, 20224553, 20498094, 21636898, 21743476, 21812398, 24251097, 24699735, 25408271, 26188507, 26446621, 26573481, 26607036, 26694698, 26779285, 26837048, 27016736, 27358293, 27419055, 28139742, 28374988, 28408607, 28534629, 29146919, 29269420, 29643506, 30053102, 30287617, 30392928, 30718488, 30733384, 31127102, 31142837, 31478581, 31588924, 31711756, 31722422, 31848352, 31886770, 32327602, 32350470, 32374876, 32912999, 32958761, 33051594, 33141820, 33238161, 33432055, 33463726, 33574035, 33580188, 33590100, 33961781, 34321665, 34354236, 34919819, 35581345, 35739357, 35754730, 35981082, 36104563, 36435862, 36714865, 37120012, 37407816, 37460559, 37633270, 37718728, 37757444, 37981206, 38052811, 38177667, 38191828, 38242129, 38495982, 38509361, 38598631, 30021884]; Kat2b [BioGRID, HINT; PMID 12813456, 10891493, 11830591]; Kat5 [BioGRID, HINT; PMID 23777805, 18406329, 20224553]; Nap1l4 [HINT, HPRD; PMID 33961781, 9325046]; Parp1 [HINT, IntAct, SPIKE; PMID 16377563, 18406329, 20000738, 20085707, 33961781, 27728808]; Paxip1 [HINT, Lit-BM-17; PMID 22064073]; Rps10 [HINT, SPIKE; PMID 20000738, 33961781]; Rps10l6 [HINT, SPIKE; PMID 20000738, 33961781]; Supt5h [HPRD, SPIKE; PMID 16169070, 17145710]; Tfap2b [HPRD, SPIKE; PMID 16169070]; Usp16 [BioGRID, HINT; PMID 36197973, 24013421]; Wrn [HPRD, IntAct, SPIKE; PMID 15733840, 20802463]

Target: A6KNB5
Identifier: A6KNB5